Amino acid metabolism > biosynthesis > glutamate family > arginine and ornithine transporter
Lupinus albus, MapMan bin assignment (PLAZA 5.0)

Identifier: 4.1.1.3
Parent bin: Amino acid metabolism > biosynthesis > glutamate family

Genes assigned to this bin (1):
- Lalb_Chr09g0327751
